# Cell cycle organisation > cytokinesis

Organism: Zea mays
Source: MapMan bin assignment (PLAZA 5.0)

Cell cycle organisation > cytokinesis > preprophase microtubule organization (29):
- LOC541863 (kinesin-related protein11)
- LOC103627891 (CLIP-associated protein)
- LOC542642 (tangled 1)
- LOC103642826 (CLIP-associated protein)
- LOC103638140 (serine/threonine-protein phosphatase 2A 65 kDa regulatory subunit A)
- LOC100191189 (uncharacterized LOC100191189)
- LOC100280369 (Protein MOR1)
- LOC100501495 (uncharacterized LOC100501495)
- LOC100274116 (uncharacterized LOC100274116)
- LOC103646242 (CLIP-associated protein)
- LOC100283785 (Serine/threonine-protein phosphatase 2A 65 kDa regulatory subunit A)
- LOC100282302 (uncharacterized LOC100282302)
- LOC100126430 (aberrant pollen transmission 1)
- LOC100381284 (putative serine/threonine protein phosphatase superfamily protein)
- LOC100282304 (uncharacterized LOC100282304)
- LOC732740 (Serine/threonine-protein phosphatase 2A 65 kDa regulatory subunit A)
- LOC100274014 (uncharacterized LOC100274014)
- LOC100273101 (putative serine/threonine protein phosphatase superfamily protein)
- LOC100272642 (uncharacterized LOC100272642)
- LOC100280168 (Protein LONGIFOLIA 2)
- LOC103647243 (protein LONGIFOLIA 1)
- LOC100279500 (uncharacterized LOC100279500)
- LOC541860 (kinesin-related protein 6)
- LOC103641393 (probable serine/threonine-protein phosphatase 2A regulatory subunit B'' subunit TON2)
- Zm00001eb092200
- LOC100283820 (uncharacterized LOC100283820)
- LOC100193953 (uncharacterized LOC100193953)
- LOC103633403 (protein LONGIFOLIA 1)
- LOC100282834 (PP2Ac-5 - Phosphatase 2A isoform 5 belonging to family 2)

Cell cycle organisation > cytokinesis > cell-plate formation (26):
- LOC100283631 (uncharacterized LOC100283631)
- LOC100283626 (syntaxin-related protein KNOLLE)
- LOC103638116 (probable protein transport Sec1b)
- LOC100282952 (vesicle-associated membrane protein 725)
- LOC103631942 (187-kDa microtubule-associated protein AIR9)
- Zm00001eb310600
- LOC103625801 (vesicle-associated membrane protein 721)
- LOC103629229 (phragmoplastin interacting protein 1)
- LOC100280709 (dynamin-related protein 1C)
- LOC100285412 (dynamin-related protein 1A)
- LOC100283894 (vesicle-associated membrane protein 724)
- LOC103631763 (putative vesicle-associated membrane protein 726)
- LOC100282409 (vesicle-associated membrane protein 725)
- LOC103625904 (syntaxin-related protein KNOLLE)
- LOC100191650 (uncharacterized LOC100191650)
- LOC100284869 (RNA binding protein)
- LOC100382468 (Dynamin-related protein 1E)
- LOC103639584 (putative vesicle-associated membrane protein 726)
- LOC100285241 (SNARE-interacting protein KEULE)
- LOC100193599 (vesicle-associated membrane protein 724)
- LOC100277115 (uncharacterized LOC100277115)
- LOC100285153 (dynamin-related protein 1C)
- LOC100282408 (serine/threonine-protein kinase Eg2-like)
- LOC103635310 (dynamin-related protein 5A)
- LOC103637681 (dynamin-related protein 1E)
- LOC100191291 (putative aurora-related protein kinase family protein)

Cell cycle organisation > cytokinesis > phragmoplast microtubule organization (14):
LOC103625706 LOC100191450 LOC100285406 LOC100285152 LOC100282235 LOC100280432 LOC103638321 LOC103650755 LOC103634684 LOC100273492 LOC103652124 LOC100304334 LOC103644012 LOC100279501

Cell cycle organisation > cytokinesis > phragmoplast disassembly (20):
LOC100126902, LOC100192646, LOC100194322, LOC100283437, LOC100286386, LOC100384397, LOC103632700, LOC103639280, LOC103641278, LOC103642198, LOC103643412, LOC103645759, LOC103647392, LOC541618, LOC542144, LOC542356, Zm00001eb054750, Zm00001eb283500, Zm00001eb356040, Zm00001eb432610

Cell cycle organisation > cytokinesis > endoplasmic reticulum (ER) reorganisation (41):
LOC100191362 LOC100191576 LOC100191702 LOC100217189 LOC100272657 LOC100272847 LOC100273152 LOC100276301 LOC100276765 LOC100277041 LOC100277416 LOC100277799 LOC100278542 LOC100279514 LOC100282693 LOC100283018 LOC100283096 LOC100283279 LOC100283586 LOC100284105 LOC100284399 LOC100284518 LOC100284568 LOC100285385 LOC101027215
LOC103634051 LOC103637341 LOC103642055 LOC103645055 LOC103648331 LOC103650479 LOC103651007 LOC103654528 Zm00001eb077600 Zm00001eb123300 Zm00001eb173210 Zm00001eb190640 Zm00001eb281500 Zm00001eb284510 Zm00001eb346050 Zm00001eb383640

Identifier: 13.4
Parent bin: Cell cycle organisation
Child terms with annotated genes: Cell cycle organisation > cytokinesis > preprophase microtubule organization (29); Cell cycle organisation > cytokinesis > cell-plate formation (26); Cell cycle organisation > cytokinesis > phragmoplast microtubule organization (14); Cell cycle organisation > cytokinesis > phragmoplast disassembly (20); Cell cycle organisation > cytokinesis > endoplasmic reticulum (ER) reorganisation (41)
